Organism: Setaria italica
Source: MapMan bin assignment (PLAZA 5.0)

Genes assigned to this bin (3):
- Seita.1G354800
- Seita.2G209700
- Seita.6G110100

MapMan bin: Lipid metabolism > galactolipid and sulfolipid biosynthesis > monogalactosyldiacylglycerol synthase (MGD)
Identifier: 5.3.2
Parent bin: Lipid metabolism > galactolipid and sulfolipid biosynthesis
